A KEGG organism pathway
Organism: Caulobacter vibrioides NA1000 (Prokaryotes > Bacteria > Alphaproteobacteria > Caulobacter)
Derived from the reference map by orthology, which does not show that the pathway is active here.

## Reactions
  Succinate semialdehyde => Succinate. Succinate semialdehyde + NAD+ + H2O <=> Succinate + NADH + H+ (R00713, EC 1.2.1.16). Catalysed by succinate-semialdehyde dehydrogenase / glutarate-semialdehyde dehydrogenase: CCNA_03242.
  Succinate semialdehyde => Succinate. Succinate semialdehyde + NADP+ + H2O <=> Succinate + NADPH + H+ (R00714, EC 1.2.1.16, 1.2.1.79). Catalysed by succinate-semialdehyde dehydrogenase / glutarate-semialdehyde dehydrogenase: CCNA_03242.
  L-Glutamate <=> Ammonia + 2-Oxoglutarate. L-Glutamate + NAD+ + H2O <=> 2-Oxoglutarate + Ammonia + NADH + H+ (R00243, EC 1.4.1.2). Catalysed by glutamate dehydrogenase: gdhZ (CCNA_00086).
  L-Glutamate <=> Ammonia + 2-Oxoglutarate. L-Glutamate + NADP+ + H2O <=> 2-Oxoglutarate + Ammonia + NADPH + H+ (R00248, EC 1.4.1.13). Catalysed by glutamate synthase (NADPH) large chain: gltB (CCNA_03722); glutamate synthase (NADPH) small chain: gltD (CCNA_03721).
  L-Glutamine + 2-Oxoglutarate => L-Glutamate. 2 L-Glutamate + NADP+ <=> L-Glutamine + 2-Oxoglutarate + NADPH + H+ (R00114, EC 1.4.1.13). Catalysed by glutamate synthase (NADPH) large chain: gltB; glutamate synthase (NADPH) small chain: gltD.
  L-Glutamate => L-Glutamine. ATP + L-Glutamate + Ammonia <=> ADP + Orthophosphate + L-Glutamine (R00253, EC 6.3.1.2). Catalysed by glutamine synthetase: glnA (CCNA_02047), glnA2 (CCNA_03230), glnA3 (CCNA_03240).
  L-Glutamine => Ammonia + L-Glutamate. L-Glutamine + H2O <=> L-Glutamate + Ammonia (R00256, EC 3.5.1.2, 6.3.5.5). Catalysed by glutaminase: CCNA_00278; carbamoyl-phosphate synthase large subunit: CCNA_02994; carbamoyl-phosphate synthase small subunit: CCNA_02925; phosphoribosylformylglycinamidine synthase subunit PurQ / glutaminase: CCNA_02583.
  L-Glutamine => Carbamoyl phosphate. 2 ATP + L-Glutamine + HCO3- + H2O <=> 2 ADP + Orthophosphate + L-Glutamate + Carbamoyl phosphate (R00575, EC 6.3.5.5). Catalysed by carbamoyl-phosphate synthase large subunit: CCNA_02994; carbamoyl-phosphate synthase small subunit: CCNA_02925.
  L-Glutamine => D-Glucosamine 6-phosphate. L-Glutamine + D-Fructose 6-phosphate <=> L-Glutamate + D-Glucosamine 6-phosphate (R00768, EC 2.6.1.16). Catalysed by glutamine---fructose-6-phosphate transaminase (isomerizing): CCNA_00117, CCNA_00453, CCNA_00569.
  L-Glutamine => 5-Phosphoribosylamine. 5-Phosphoribosylamine + Diphosphate + L-Glutamate <=> L-Glutamine + 5-Phospho-alpha-D-ribose 1-diphosphate + H2O (R01072, EC 2.4.2.14). Catalysed by amidophosphoribosyltransferase: CCNA_01730.
  (S)-1-Pyrroline-5-carboxylate <=> L-Glutamate. (S)-1-Pyrroline-5-carboxylate + NAD+ + 2 H2O <=> L-Glutamate + NADH + H+ (R00707, EC 1.2.1.88). Catalysed by RHH-type transcriptional regulator, proline utilization regulon repressor / proline dehydrogenase / delta 1-pyrroline-5-carboxylate dehydrogenase: CCNA_00846.
  (S)-1-Pyrroline-5-carboxylate <=> L-Glutamate. (S)-1-Pyrroline-5-carboxylate + NADP+ + 2 H2O <=> L-Glutamate + NADPH + H+ (R00708, EC 1.2.1.88). Catalysed by RHH-type transcriptional regulator, proline utilization regulon repressor / proline dehydrogenase / delta 1-pyrroline-5-carboxylate dehydrogenase: CCNA_00846.
  Pyruvate => L-Alanine. L-Alanine + NAD+ + H2O <=> Pyruvate + Ammonia + NADH + H+ (R00396, EC 1.4.1.1). Catalysed by alanine dehydrogenase: CCNA_03689.
  L-Aspartate <=> Oxaloacetate. L-Aspartate + 2-Oxoglutarate <=> Oxaloacetate + L-Glutamate (R00355, EC 2.6.1.1). Catalysed by aspartate aminotransferase: CCNA_01603.
  L-Aspartate => Oxaloacetate. L-Aspartate + H2O + Oxygen <=> Oxaloacetate + Ammonia + Hydrogen peroxide (R00357, EC 1.4.3.16). Catalysed by L-aspartate oxidase: CCNA_03007.
  L-Asparagine => L-Aspartate. L-Asparagine + H2O <=> L-Aspartate + Ammonia (R00485, EC 3.5.1.1). Catalysed by L-asparaginase / beta-aspartyl-peptidase: CCNA_00096, CCNA_00612.
  L-Aspartate <=> D-Aspartate (R00491, EC 5.1.1.13). Catalysed by aspartate racemase: CCNA_02113.
  L-Aspartate => N6-(1,2-Dicarboxyethyl)-AMP. GTP + IMP + L-Aspartate <=> GDP + Orthophosphate + N6-(1,2-Dicarboxyethyl)-AMP (R01135, EC 6.3.4.4). Catalysed by adenylosuccinate synthase: CCNA_03201.
  N6-(1,2-Dicarboxyethyl)-AMP => Fumarate. N6-(1,2-Dicarboxyethyl)-AMP <=> Fumarate + AMP (R01083, EC 4.3.2.2). Catalysed by adenylosuccinate lyase: CCNA_02572.
  L-Aspartate => N-Carbamoyl-L-aspartate. Carbamoyl phosphate + L-Aspartate <=> Orthophosphate + N-Carbamoyl-L-aspartate (R01397, EC 2.1.3.2). Catalysed by aspartate carbamoyltransferase catalytic subunit: CCNA_02525.
  L-Aspartate => N-(L-Arginino)succinate. ATP + L-Citrulline + L-Aspartate <=> AMP + Diphosphate + N-(L-Arginino)succinate (R01954, EC 6.3.4.5). Catalysed by argininosuccinate synthase: CCNA_00128.
  N-(L-Arginino)succinate => Fumarate. N-(L-Arginino)succinate <=> Fumarate + L-Arginine (R01086, EC 4.3.2.1). Catalysed by argininosuccinate lyase: CCNA_02294.

Name of this pathway: Alanine, aspartate and glutamate metabolism - Caulobacter vibrioides NA1000
KEGG pathway ccs00250
Class: Metabolism > Amino acid metabolism
